MapMan bin: Coenzyme metabolism > iron-sulfur cluster assembly machinery > plastidial SUF system > transfer phase > redox-dependent regulator (BolA2)
Species: Digitaria exilis
Database: MapMan bin assignment (PLAZA 5.0)
Identifier: 7.11.1.2.6
Parent bin: Coenzyme metabolism > iron-sulfur cluster assembly machinery > plastidial SUF system > transfer phase

Genes assigned to this bin (1):
- Dexi5B01G0033660
